AMP biosynthesis via salvage pathway in Brevibacterium luteolum

Class: Purine metabolism. Proteins placed by automatic annotation (unreviewed entries).

Sub-pathway: AMP from ADP
Step 1 of 1: adenylate kinase (EC 2.7.4.3). Genes: adk (CJ198_05480, A0A2N6PJ90)
  AMP + ATP = 2 ADP [RHEA:12973]
